EMBL GEMs Desulfobulbus japonicus DSM 18378: Murein Biosynthesis
Organism: Desulfobulbus japonicus DSM 18378
11 reactions and 8 genes.
The model file names no subsystems; reactions are grouped by the subsystem or pathway that their identifiers have in BiGG, VMH, KEGG or MetaCyc, so a group may be only a fragment of its pathway.

- H2O + Two linked disacharide pentapeptide and tripeptide murein units (uncrosslinked, middle of chain) => D-Alanine + Two linked disacharide tetrapeptide and tripeptide murein units (uncrosslinked, middle of chain) in the periplasm. Murein D,D-carboxypeptidase (murein5p3p) (periplasm) (EC 3.4.16.4), encoded by WP_051309051.1 or WP_051309105.1.
- 2 Undecaprenyl-diphospho-N-acetylmuramoyl-(N-acetylglucosamine)-L-ala-D-glu-meso-2,6-diaminopimeloyl-D-ala-D-ala [cytosol] => 2 H+ [cytosol] + 2 Undecaprenyl diphosphate [cytosol] + Two linked disacharide pentapeptide murein units (uncrosslinked, middle of chain) [periplasm]. Murein polymerizing transglycosylase, encoded by WP_051309271.1 or WP_051309924.1 or WP_051309928.1 or WP_084813458.1 or (WP_051309271.1 and WP_051309821.1) or (WP_051309821.1 and WP_051309924.1).
- Two linked disacharide pentapeptide murein units (uncrosslinked, middle of chain) => D-Alanine + Two disacharide linked murein units, pentapeptide crosslinked tetrapeptide (A2pm->D-ala) (middle of chain) in the periplasm. Murein crosslinking transpeptidase 1A:(A2pm->D-ala) (periplasm), encoded by WP_051309271.1 or WP_051309924.1 or WP_084813484.1.
- H2O + Two disacharide linked murein units, pentapeptide crosslinked tetrapeptide (A2pm->D-ala) (middle of chain) => D-Alanine + Two disacharide linked murein units, tetrapeptide corsslinked tetrapeptide (A2pm->D-ala) (middle of chain) in the periplasm. Murein D,D-carboxypeptidase (murein5px4p) (periplasm) (EC 3.4.16.4), encoded by WP_051309051.1 or WP_051309105.1.
- Two linked disacharide pentapeptide murein units (uncrosslinked, middle of chain) => D-Alanyl-D-alanine + Two disacharide linked murein units, pentapeptide corsslinked tripeptide (A2pm->A2pm) (middle of chain) in the periplasm. Murein crosslinking transpeptidase 1B:(A2pm->A2pm) (periplasm), encoded by WP_051309271.1 or WP_051309924.1 or WP_084813484.1.
- H2O + Two disacharide linked murein units, pentapeptide corsslinked tripeptide (A2pm->A2pm) (middle of chain) => D-Alanyl-D-alanine + Two disacharide linked murein units, tripeptide crosslinked tripeptide (A2pm->A2pm) (middle of chain) in the periplasm. Murein L,D-carboxypeptidase (murein5px3p) (periplasm) (EC 3.4.17.13), no gene assigned.
- H2O + Two linked disacharide pentapeptide murein units (uncrosslinked, middle of chain) => D-Alanine + Two linked disacharide pentapeptide and tetrapeptide murein units (uncrosslinked, middle of chain) in the periplasm. Murein D,D-carboxypeptidase (murein5p5p) (periplasm) (EC 3.4.16.4), encoded by WP_051309051.1 or WP_051309105.1.
- H2O + Two linked disacharide pentapeptide and tetrapeptide murein units (uncrosslinked, middle of chain) => D-Alanine + Two linked disacharide tetrapeptide murein units (uncrosslinked, middle of chain) in the periplasm. Murein D,D-carboxypeptidase (murein5p4p) (periplasm) (EC 3.4.16.4), encoded by WP_051309051.1 or WP_051309105.1.
- Undecaprenyl-diphospho-N-acetylmuramoyl-(N-acetylglucosamine)-L-ala-D-glu-meso-2,6-diaminopimeloyl-D-ala-D-ala [cytosol] + Two linked disacharide pentapeptide murein units (uncrosslinked, middle of chain) [periplasm] => H+ [cytosol] + Undecaprenyl diphosphate [cytosol] + Three linked disacharide pentapeptide murein units (uncrosslinked, middle of chain) [periplasm]. Murein polymerizing transglycosylase 2 (three linked units), encoded by WP_051309271.1 or WP_051309924.1 or (WP_051309271.1 and WP_051309821.1) or (WP_051309821.1 and WP_051309924.1).
- Three linked disacharide pentapeptide murein units (uncrosslinked, middle of chain) => 2 D-Alanine + Three disacharide linked murein units (pentapeptide crosslinked tetrapeptide (A2pm->D-ala) tetrapeptide corsslinked tetrapeptide (A2pm->D-ala)) (middle of chain) in the periplasm. Murein crosslinking transpeptidase 1A:(A2pm->D-ala) (periplasm), encoded by WP_051309271.1 or WP_051309924.1 or WP_084813484.1.
- H2O + Three disacharide linked murein units (pentapeptide crosslinked tetrapeptide (A2pm->D-ala) tetrapeptide corsslinked tetrapeptide (A2pm->D-ala)) (middle of chain) => D-Alanine + Three disacharide linked murein units (tetrapeptide crosslinked tetrapeptide (A2pm->D-ala) & tetrapeptide corsslinked tetrapeptide (A2pm->D-ala)) (middle of chain) in the periplasm. Murein D,D-carboxypeptidase (murein5px4px4p) (periplasm) (EC 3.4.16.4), encoded by WP_051309051.1 or WP_051309105.1.